A KEGG organism pathway
Organism: Lentilactobacillus parabuchneri (Prokaryotes > Bacteria > Bacilli > Lentilactobacillus)
The steps and any description are KEGG's general ones. This genome's genes are matched to them by orthology.

Genes:
* FAM21731_01459: D-alanyl-D-alanine dipeptidase [K08641; EC 3.4.13.22]
* FAM21731_00008: D-alanine--D-alanine ligase [K01921; EC 6.3.2.4]
* FAM21731_01862: Alanine racemase [K01775; EC 5.1.1.1]
* FAM21731_01859: UDP-N-acetylmuramoyl-tripeptide--D-alanyl-D-alanine ligase [K01929; EC 6.3.2.10]
* FAM21731_00226: Phospho-N-acetylmuramoyl-pentapeptide-transferase [K01000; EC 2.7.8.13]
* FAM21731_00224: N-acetylglucosamine transferase [K02563; EC 2.4.1.227]

The pathway described above: Vancomycin resistance - Lentilactobacillus parabuchneri
KEGG pathway lpar01502
Class: Human Diseases > Drug resistance: antimicrobial
